Organism: Setaria viridis
Source: MapMan bin assignment (PLAZA 5.0)

Genes assigned to this bin (2):
- LOC117856121 (protein LNK2)
- LOC117837529 (protein LNK1)

MapMan bin: Multi-process regulation > circadian clock system > evening element regulation > transcriptional co-activator (LNK)
Identifier: 27.1.6.1
Parent bin: Multi-process regulation > circadian clock system > evening element regulation
